Methylglyoxal degradation in Bacterioplanes sanyensis

Class: Secondary metabolite metabolism. Proteins placed by automatic annotation (unreviewed entries).

Sub-pathway: (R)-lactate from methylglyoxal
Step 1 of 2: lactoylglutathione lyase (EC 4.4.1.5). Genes: gloA (CHH28_10795, A0A222FQB6)
  (R)-S-lactoylglutathione = methylglyoxal + glutathione [RHEA:19069]
